One subsystem of Psychrobacter_glaciei_S33_bc28_testmultiplegenomes (TheMEMOLab/SalmonMicrobialGenomeAtlas_SMGA), a genome-scale metabolic model of Psychrobacter glaciei: 18 reactions and 3 genes.

reaction | equation | compartment | EC | gene rule | PMID
Hydrolysis of L-alanyl-L-aspartate | L-alanyl-L-aspartate + Water <-> L-alanine + L-aspartate | cytosol | - | Psychrobacter_glaciei_S33_bc28__testmultiplegenomes.RAST.CDS.2291 or Psychrobacter_glaciei_S33_bc28__testmultiplegenomes.RAST.CDS.39 or Psychrobacter_glaciei_S33_bc28__testmultiplegenomes.RAST.CDS.1809 | -
Hydrolysis of L-alanyl-L-glutamine | L-alanyl-L-glutamine + Water <-> L-alanine + L-glutamine | cytosol | - | Psychrobacter_glaciei_S33_bc28__testmultiplegenomes.RAST.CDS.2291 or Psychrobacter_glaciei_S33_bc28__testmultiplegenomes.RAST.CDS.39 or Psychrobacter_glaciei_S33_bc28__testmultiplegenomes.RAST.CDS.1809 | -
Hydrolysis of L-alanyl-L-glutamate | L-alanyl-L-glutamate + Water <-> L-alanine + L-glutamate | cytosol | - | Psychrobacter_glaciei_S33_bc28__testmultiplegenomes.RAST.CDS.2291 or Psychrobacter_glaciei_S33_bc28__testmultiplegenomes.RAST.CDS.39 or Psychrobacter_glaciei_S33_bc28__testmultiplegenomes.RAST.CDS.1809 | -
Hydrolysis of L-alanylglycine | L-alanylglycine + Water <-> L-alanine + Glycine | cytosol | - | Psychrobacter_glaciei_S33_bc28__testmultiplegenomes.RAST.CDS.2291 or Psychrobacter_glaciei_S33_bc28__testmultiplegenomes.RAST.CDS.39 or Psychrobacter_glaciei_S33_bc28__testmultiplegenomes.RAST.CDS.1809 | -
Hydrolysis of L-alanyl-L-histidine | L-alanyl-L-histidine + Water <-> L-alanine + L-histidine | cytosol | - | Psychrobacter_glaciei_S33_bc28__testmultiplegenomes.RAST.CDS.2291 or Psychrobacter_glaciei_S33_bc28__testmultiplegenomes.RAST.CDS.39 or Psychrobacter_glaciei_S33_bc28__testmultiplegenomes.RAST.CDS.1809 | -
Hydrolysis of L-alanyl-L-leucine | L-alanyl-L-leucine + Water <-> L-alanine + L-leucine | cytosol | - | Psychrobacter_glaciei_S33_bc28__testmultiplegenomes.RAST.CDS.2291 or Psychrobacter_glaciei_S33_bc28__testmultiplegenomes.RAST.CDS.39 or Psychrobacter_glaciei_S33_bc28__testmultiplegenomes.RAST.CDS.1809 | -
Hydrolysis of L-alanyl-L-threonine | L-alanyl-L-threonine + Water <-> L-alanine + L-threonine | cytosol | - | Psychrobacter_glaciei_S33_bc28__testmultiplegenomes.RAST.CDS.2291 or Psychrobacter_glaciei_S33_bc28__testmultiplegenomes.RAST.CDS.39 or Psychrobacter_glaciei_S33_bc28__testmultiplegenomes.RAST.CDS.1809 | -
Hydrolysis of L-methionyl-L-alanine | Water + L-methionyl-L-alanine <-> L-alanine + L-methionine | cytosol | - | Psychrobacter_glaciei_S33_bc28__testmultiplegenomes.RAST.CDS.2291 or Psychrobacter_glaciei_S33_bc28__testmultiplegenomes.RAST.CDS.39 or Psychrobacter_glaciei_S33_bc28__testmultiplegenomes.RAST.CDS.1809 | -
Hydrolysis of Glycyl-L-methionine | Glycyl-L-methionine + Water <-> Glycine + L-methionine | cytosol | - | Psychrobacter_glaciei_S33_bc28__testmultiplegenomes.RAST.CDS.2291 or Psychrobacter_glaciei_S33_bc28__testmultiplegenomes.RAST.CDS.39 or Psychrobacter_glaciei_S33_bc28__testmultiplegenomes.RAST.CDS.1809 | -
Hydrolysis of Glycyl-L-asparagine | Glycyl-L-asparagine + Water <-> L-asparagine + Glycine | cytosol | - | Psychrobacter_glaciei_S33_bc28__testmultiplegenomes.RAST.CDS.2291 or Psychrobacter_glaciei_S33_bc28__testmultiplegenomes.RAST.CDS.39 or Psychrobacter_glaciei_S33_bc28__testmultiplegenomes.RAST.CDS.1809 | -
Hydrolysis of Glycyl-L-aspartate | Glycyl-L-aspartate + Water <-> L-aspartate + Glycine | cytosol | - | Psychrobacter_glaciei_S33_bc28__testmultiplegenomes.RAST.CDS.2291 or Psychrobacter_glaciei_S33_bc28__testmultiplegenomes.RAST.CDS.39 or Psychrobacter_glaciei_S33_bc28__testmultiplegenomes.RAST.CDS.1809 | -
Hydrolysis of Glycyl-L-glutamine | Glycyl-L-glutamine + Water <-> L-glutamine + Glycine | cytosol | - | Psychrobacter_glaciei_S33_bc28__testmultiplegenomes.RAST.CDS.2291 or Psychrobacter_glaciei_S33_bc28__testmultiplegenomes.RAST.CDS.39 or Psychrobacter_glaciei_S33_bc28__testmultiplegenomes.RAST.CDS.1809 | -
Hydrolysis of Glycyl-L-glutamate | Glycyl-L-glutamate + Water <-> L-glutamate + Glycine | cytosol | - | Psychrobacter_glaciei_S33_bc28__testmultiplegenomes.RAST.CDS.2291 or Psychrobacter_glaciei_S33_bc28__testmultiplegenomes.RAST.CDS.39 or Psychrobacter_glaciei_S33_bc28__testmultiplegenomes.RAST.CDS.1809 | -
Hydrolysis of Glycylleucine | Glycylleucine + Water <-> Glycine + L-leucine | cytosol | 3.4.11.2 | Psychrobacter_glaciei_S33_bc28__testmultiplegenomes.RAST.CDS.2291 or Psychrobacter_glaciei_S33_bc28__testmultiplegenomes.RAST.CDS.39 or Psychrobacter_glaciei_S33_bc28__testmultiplegenomes.RAST.CDS.1809 | -
Hydrolysis of Glycylphenylalanine | Glycylphenylalanine + Water <-> Glycine + L-phenylalanine | cytosol | 3.4.11.2, 3.4.13 | Psychrobacter_glaciei_S33_bc28__testmultiplegenomes.RAST.CDS.2291 or Psychrobacter_glaciei_S33_bc28__testmultiplegenomes.RAST.CDS.39 or Psychrobacter_glaciei_S33_bc28__testmultiplegenomes.RAST.CDS.1809 | -
Hydrolysis of Prolylglycine | Glycylproline + Water <-> Glycine + L-proline | cytosol | 3.4.13.18 | Psychrobacter_glaciei_S33_bc28__testmultiplegenomes.RAST.CDS.2291 or Psychrobacter_glaciei_S33_bc28__testmultiplegenomes.RAST.CDS.39 or Psychrobacter_glaciei_S33_bc28__testmultiplegenomes.RAST.CDS.1809 | -
Hydrolysis of Glycyl-L-tyrosine | Glycyl-L-tyrosine + Water <-> Glycine + L-tyrosine | cytosol | - | Psychrobacter_glaciei_S33_bc28__testmultiplegenomes.RAST.CDS.2291 or Psychrobacter_glaciei_S33_bc28__testmultiplegenomes.RAST.CDS.39 or Psychrobacter_glaciei_S33_bc28__testmultiplegenomes.RAST.CDS.1809 | -
Gly-Cys aminopeptidase | Gly-Cys + Water -> L-cysteine + Glycine | cytosol | - | Psychrobacter_glaciei_S33_bc28__testmultiplegenomes.RAST.CDS.2291 or Psychrobacter_glaciei_S33_bc28__testmultiplegenomes.RAST.CDS.39 or Psychrobacter_glaciei_S33_bc28__testmultiplegenomes.RAST.CDS.1809 | -

Genes: Psychrobacter_glaciei_S33_bc28__testmultiplegenomes.RAST.CDS.2291, Psychrobacter_glaciei_S33_bc28__testmultiplegenomes.RAST.CDS.39, Psychrobacter_glaciei_S33_bc28__testmultiplegenomes.RAST.CDS.1809

Subsystem: Peptide metabolism